Organism: Brassica napus
Source: MapMan bin assignment (PLAZA 5.0)

Passenger complex (11):
C04p44290, C04p71610, A01p00530, A04p10610, C03p16240, A05p05510, C02p15810, C02p15800, A04p33880, C04p06450, A03p13800

Factor (2):
C06p47930, C06p33840

Histone H3 variant (2):
A09p69080, C08p53650

CENH3-recruitment factor (1):
C02p00500

MapMan bin: Cell cycle organisation > mitosis and meiosis > chromosome segregation > centromere assembly and maintenance
Identifier: 13.3.2.2
Parent bin: Cell cycle organisation > mitosis and meiosis > chromosome segregation
Child terms with annotated genes: Cell cycle organisation > mitosis and meiosis > chromosome segregation > centromere assembly and maintenance > chromosome passenger complex (CPC) (11); Cell cycle organisation > mitosis and meiosis > chromosome segregation > centromere assembly and maintenance > centromere maintenance factor (GIP) (2); Cell cycle organisation > mitosis and meiosis > chromosome segregation > centromere assembly and maintenance > histone H3 variant (CENH3) (2); Cell cycle organisation > mitosis and meiosis > chromosome segregation > centromere assembly and maintenance > CENH3-recruitment factor (KNL2/Mis18) (1)
